Pathway: Novobiocin biosynthesis - Isoptericola variabilis
KEGG pathway iva00401
Organism: Isoptericola variabilis (Prokaryotes > Bacteria > Actinomycetota > Isoptericola)
Derived from the reference map by orthology, which does not show that the pathway is active here.
Class: Metabolism > Biosynthesis of other secondary metabolites

Reactions
  L-Tyrosine <=> 3-(4-Hydroxyphenyl)pyruvate. L-Tyrosine + 2-Oxoglutarate <=> 3-(4-Hydroxyphenyl)pyruvate + L-Glutamate (R00734, EC 2.6.1.9). Catalysed by histidinol-phosphate aminotransferase: Isova_0244, Isova_1314.
  Prephenate => 3-(4-Hydroxyphenyl)pyruvate. Prephenate + NAD+ <=> 3-(4-Hydroxyphenyl)pyruvate + CO2 + NADH + H+ (R01728, EC 1.3.1.12). Catalysed by prephenate dehydrogenase: Isova_0938.
